Organism: Weissella thailandensis. Proteins placed by automatic annotation (unreviewed entries).

Member: thymidylate synthase (EC 2.1.1.45). Genes: thyA (FOL01_0033, A0A1L6R8S0)
  dUMP + (6R)-5,10-methylene-5,6,7,8-tetrahydrofolate = 7,8-dihydrofolate + dTMP [RHEA:12104]

Pathway: dTTP biosynthesis (pyrimidine metabolism) in Weissella thailandensis.
